Organism: Natrarchaeobaculum aegyptiacum JWNM-HA 15, genome GCF_002156705.1 (Euryarchaeota); 3 of 11 orthologous groups of one pathway present.

- Gdh, Glucose 1-dehydrogenase (COG1063; EC 1.1.1.47): B1756_RS04575 (WP_086887486.1, 355 aa), B1756_RS05690 (WP_186336533.1, 350 aa), B1756_RS11905 (WP_186336537.1, 350 aa)
- Gad, Gluconate dehydratase (COG4948; EC 4.2.1.39): B1756_RS04580 (WP_086887487.1, 412 aa), B1756_RS11010 (WP_086888580.1, 374 aa), B1756_RS15640 (WP_086889397.1, 364 aa), B1756_RS17560 (WP_086890248.1, 344 aa), B1756_RS18560 (WP_086889900.1, 367 aa)
- GckA, Glycerate 2-kinase (COG2379; EC 2.7.1.165): B1756_RS14140 (WP_086889125.1, 466 aa)
Not found in this genome: Gld (COG2303), Gnl (COG3386), GntK (COG3265), GntF (COG1070), CutA (COG1529), CutB (COG1319), CutC (COG2080), GarK (COG1929)

Pathway or system: Non-phosphorylated Entner-Doudoroff pathway.
